# Atg12
Organism: Mus musculus (translated from human by orthology)
Identifier: Q9CQY1
Protein name: Ubiquitin-like protein ATG12

Regulation collected from pathway and interaction resources:
1. Atg7 (Ubiquitin-like modifier-activating enzyme ATG7) activates Atg12 [ARN, AlzPathway, HINT, HPRD, InnateDB, KEGG, Lit-BM-17, SIGNOR, SPIKE; PMID 11096062, 20562859, 15197469, 11890701, 12482611, 28253953, 18704115, 11100732, 11265251, 9759731]
2. Atg10 activates Atg12 [HINT, HPRD, InnateDB, IntAct, KEGG, SIGNOR, SPIKE; PMID 17353931, 33961781, 12482611, 16963840, 18704115, 10508157, 11265251, 17145710]
3. Ptk2 (Focal adhesion kinase 1) acts on Atg12 [HPRD, PhosphoPoint, SPIKE; PMID 16189514]
4. Wdfy3 (WD repeat and FYVE domain-containing protein 3) activates Atg12 [InnateDB, SPIKE; PMID 20417604]
5. Signalling regulators without a cited paper, each activates Atg12: Nod2 [KEGG]
6. Foxp3 (Forkhead box protein P3) regulates transcription of Atg12 [HTRIdb; PMID 20554955]
7. Gli1 (Transcription activator GLI1) represses transcription of Atg12 [TFactS; PMID 19095649]
8. Binding partners, no direction known: Atg16l1 [HINT, InnateDB, IntAct, KEGG, SPIKE; PMID 17353931, 20562859, 29634390, 30778222, 33961781, 35271311, 20639872, 17145710]; Atg3 [BioGRID, DIP, HINT, HPRD, HuRI, InnateDB, IntAct, SPIKE; PMID 20723759, 23202584, 12207896, 17353931, 20562859, 24186333, 24191030, 30778222, 33961781, 35271311, 11825910, 32296183, 17145710]; Foxo6 [KEGG]; Ifih1 [DIP, InnateDB; PMID 17709747]; Krtap4-2 [HPRD, SPIKE; PMID 16189514, 16713569]; Krtap4-24 [HPRD, SPIKE; PMID 16189514, 16713569]; Krtap4-25 [HPRD, SPIKE; PMID 16189514, 16713569]; Krtap4-7 [HPRD, SPIKE; PMID 16189514, 16713569]; Map1b [SPIKE; PMID 20562859]; Mavs [DIP, InnateDB, Wang; PMID 17709747]; Mdfi [HPRD, SPIKE; PMID 16189514, 16713569]; Plscr1 [HPRD, SPIKE; PMID 16189514, 16713569]; Rb1cc1 [HINT, SPIKE; PMID 17353931, 35271311, 17145710]; Rigi [DIP, InnateDB, Wang; PMID 17709747]; Tecpr1 [HINT, InnateDB; PMID 20562859, 35271311, 21575909]